EMBL GEMs Spiroplasma litorale TN 1: Carbohydrates and related molecules
Organism: Spiroplasma litorale TN 1
5 reactions and 2 genes.
The model file names no subsystems; reactions are grouped by the subsystem or pathway that their identifiers have in BiGG, VMH, KEGG or MetaCyc, so a group may be only a fragment of its pathway.

- L-Arabinose + H+ + Nicotinamide adenine dinucleotide phosphate - reduced <-> Nicotinamide adenine dinucleotide phosphate + L Arabinitol in the cytosol. Arabinose reductase (EC 1.1.1.2, 1.1.1.21), encoded by WP_075058157.1.
- H2O + Cellobiose -> 2 D-Glucose in the extracellular space. Beta glucosidase  cellobiose (EC 3.2.1.21, 3.2.1.74), encoded by WP_075058313.1.
- H2O + Alpha Methyl D glucoside -> D-Glucose + Methanol in the extracellular space. Beta glucosidase  methyl alpha D glucoside (EC 3.2.1.21), encoded by WP_075058313.1.
- H2O + Beta Methylglucoside -> D-Glucose + Methanol in the extracellular space. Beta glucosidase (EC 3.2.1.21), encoded by WP_075058313.1.
- H2O + Salicin 6-phosphate -> D-Glucose 6-phosphate + 2 Hydroxymethyl phenol in the cytosol. Salicin 6 phosphate glucohydrolase (EC 3.2.1.86), encoded by WP_075058313.1.